Organism: Mucor circinelloides 1006PhL. Proteins placed by automatic annotation (unreviewed entries).

Sub-pathway: lanosterol from farnesyl diphosphate
Step 1 of 3: squalene synthase (EC 2.5.1.21). Genes: HMPREF1544_01407 (S2JMV8)
  2 (2E,6E)-farnesyl diphosphate + NADPH + H(+) = squalene + 2 diphosphate + NADP(+) [RHEA:32295]
  2 (2E,6E)-farnesyl diphosphate + NADH + H(+) = squalene + 2 diphosphate + NAD(+) [RHEA:32299]
Step 2 of 3: squalene monooxygenase (EC 1.14.14.17). Genes: HMPREF1544_07951 (S2JZJ5), HMPREF1544_04420 (S2K913)
  squalene + reduced [NADPH--hemoprotein reductase] + O2 = (S)-2,3-epoxysqualene + oxidized [NADPH--hemoprotein reductase] + H2O + H(+) [RHEA:25282]

Pathway: lanosterol biosynthesis (terpene metabolism) in Mucor circinelloides 1006PhL.
